Lipid A biosynthesis in Allocoleopsis franciscana PCC 7113

Genome GCF_000317515.1 (Cyanobacteriota); 4 of 9 orthologous groups present.

- LpxA, Acyl-[acyl carrier protein]--UDP-N-acetylglucosamine O-acyltransferase (COG1043; EC 2.3.1.129): MIC7113_RS24440 (WP_015184877.1, 273 aa)
  a (3R)-hydroxyacyl-[ACP] + UDP-N-acetyl-alpha-D-glucosamine = a UDP-3-O-[(3R)-3-hydroxyacyl]-N-acetyl-alpha-D-glucosamine + holo-[ACP]
- LpxC, UDP-3-O-acyl-N-acetylglucosamine deacetylase (COG0774; EC 3.5.1.108): MIC7113_RS24450 (WP_015184879.1, 344 aa)
  a UDP-3-O-[(3R)-3-hydroxyacyl]-N-acetyl-alpha-D-glucosamine + H2O = a UDP-3-O-[(3R)-3-hydroxyacyl]-alpha-D-glucosamine + acetate
- LpxD, UDP-3-O-[3-hydroxymyristoyl] glucosamine N-acyltransferase (COG1044; EC 2.3.1.191): MIC7113_RS19525 (WP_015183898.1, 349 aa)
  a UDP-3-O-[(3R)-3-hydroxyacyl]-alpha-D-glucosamine + a (3R)-hydroxyacyl-[ACP] = a UDP-2-N,3-O-bis[(3R)-3-hydroxyacyl]-alpha-D-glucosamine + holo-[ACP] + H(+)
- LpxB, Lipid A disaccharide synthetase (COG0763; EC 2.4.1.182): MIC7113_RS09475 (WP_015181949.1, 428 aa), MIC7113_RS24435 (WP_015184876.1, 416 aa)
  a lipid X + a UDP-2-N,3-O-bis[(3R)-3-hydroxyacyl]-alpha-D-glucosamine = a lipid A disaccharide + UDP + H(+)
Not found in this genome: LpxK (COG1663), KdsA (COG2877), KdsB (COG1212), KdtA (COG1519), LpxP (COG1560)
